Amino sugar and nucleotide sugar metabolism - Marinitoga aeolica
KEGG pathway maeo00520
Organism: Marinitoga aeolica (Prokaryotes > Bacteria > Thermotogota > Marinitoga)
Projected from a reference pathway through KEGG orthologs, so not all of it need apply to this organism.
Only part of this genome's gene assignments is listed here.
Class: Metabolism > Glycan biosynthesis and metabolism

UDP-MurNAc biosynthesis, Fru-6P => UDP-MurNAc (module M00995, complete in this genome)
(1) D-Fructose 6-phosphate => D-Glucosamine 6-phosphate. Reaction R00768.
(2) D-Glucosamine 6-phosphate <=> alpha-D-Glucosamine 1-phosphate. alpha-D-Glucosamine 1-phosphate <=> D-Glucosamine 6-phosphate (R02060, EC 5.4.2.10). Catalysed by phosphoglucosamine mutase: glmM (JRV97_03550).
(3) alpha-D-Glucosamine 1-phosphate => N-Acetyl-alpha-D-glucosamine 1-phosphate. Acetyl-CoA + alpha-D-Glucosamine 1-phosphate <=> CoA + N-Acetyl-alpha-D-glucosamine 1-phosphate (R05332, EC 2.3.1.157). Catalysed by bifunctional UDP-N-acetylglucosamine pyrophosphorylase / glucosamine-1-phosphate N-acetyltransferase: glmU (JRV97_01625).
(4) N-Acetyl-alpha-D-glucosamine 1-phosphate => UDP-N-acetyl-alpha-D-glucosamine. UTP + N-Acetyl-alpha-D-glucosamine 1-phosphate <=> Diphosphate + UDP-N-acetyl-alpha-D-glucosamine (R00416, EC 2.7.7.23). Catalysed by bifunctional UDP-N-acetylglucosamine pyrophosphorylase / glucosamine-1-phosphate N-acetyltransferase: glmU.
(5) UDP-N-acetyl-alpha-D-glucosamine => UDP-N-acetyl-3-(1-carboxyvinyl)-D-glucosamine. Phosphoenolpyruvate + UDP-N-acetyl-alpha-D-glucosamine <=> UDP-N-acetyl-3-(1-carboxyvinyl)-D-glucosamine + Orthophosphate (R00660, EC 2.5.1.7). Catalysed by UDP-N-acetylglucosamine 1-carboxyvinyltransferase: murA (JRV97_09485).
(6) UDP-N-acetyl-3-(1-carboxyvinyl)-D-glucosamine => UDP-N-acetylmuramate. UDP-N-acetylmuramate + NAD+ <=> UDP-N-acetyl-3-(1-carboxyvinyl)-D-glucosamine + NADH + H+ (R03191, EC 1.3.1.98). Catalysed by UDP-N-acetylmuramate dehydrogenase: murB (JRV97_01720). Alternatively: UDP-N-acetylmuramate + NADP+ <=> UDP-N-acetyl-3-(1-carboxyvinyl)-D-glucosamine + NADPH + H+ (R03192, EC 1.3.1.98). Catalysed by UDP-N-acetylmuramate dehydrogenase: murB.

UDP-Gal biosynthesis, Gal => UDP-Gal (module M00554, complete in this genome)
(1) alpha-D-Galactose => alpha-D-Galactose 1-phosphate. ATP + alpha-D-Galactose <=> ADP + alpha-D-Galactose 1-phosphate (R01092, EC 2.7.1.6). Catalysed by galactokinase: JRV97_00675.
(2) alpha-D-Galactose 1-phosphate <=> UDP-alpha-D-galactose. UDP-glucose + alpha-D-Galactose 1-phosphate <=> D-Glucose 1-phosphate + UDP-alpha-D-galactose (R00955, EC 2.7.7.12). Catalysed by UDPglucose--hexose-1-phosphate uridylyltransferase: galT (JRV97_00670), galT (JRV97_04660).

UDP-Galf biosynthesis, UDP-Glc => UDP-Galf (module M01004, complete in this genome)
(1) UDP-glucose <=> UDP-alpha-D-galactose (R00291, EC 5.1.3.2). Catalysed by UDP-glucose 4-epimerase: galE (JRV97_05595).
(2) UDP-alpha-D-galactose <=> UDP-alpha-D-galactofuranose (R00505, EC 5.4.99.9). Catalysed by UDP-galactopyranose mutase: glf (JRV97_00280).

Further reactions
- alpha-D-Glucose => alpha-D-Glucose 6-phosphate. ATP + alpha-D-Glucose <=> ADP + alpha-D-Glucose 6-phosphate (R01786, EC 2.7.1.2). Catalysed by glucokinase: JRV97_05975.
- UDP-glucuronate <=> UDP-D-galacturonate (R01385, EC 5.1.3.6). Catalysed by UDP-glucuronate 4-epimerase: JRV97_05710.
- UDP-N-acetyl-alpha-D-glucosamine <=> UDP-N-acetyl-D-mannosamine (R00420, EC 5.1.3.14). Catalysed by UDP-N-acetylglucosamine 2-epimerase (non-hydrolysing): wecB (JRV97_00365).
- N-Acetyl-D-glucosamine 6-phosphate => D-Glucosamine 6-phosphate. N-Acetyl-D-glucosamine 6-phosphate + H2O <=> D-Glucosamine 6-phosphate + Acetate (R02059, EC 3.5.1.25). Catalysed by N-acetylglucosamine-6-phosphate deacetylase: nagA (JRV97_06060).
- Chitobiose => N-Acetyl-D-glucosamine. Chitobiose + H2O <=> 2 N-Acetyl-D-glucosamine (R00022, EC 3.2.1.52). Catalysed by beta-N-acetylhexosaminidase: JRV97_06085.
- D-Glucose 1-phosphate <=> ADP-glucose. ATP + D-Glucose 1-phosphate <=> Diphosphate + ADP-glucose (R00948, EC 2.7.7.27). Catalysed by glucose-1-phosphate adenylyltransferase: glgD (JRV97_02230).
- UDP-L-arabinose <=> UDP-L-arabinofuranose (R09009, EC 5.4.99.9). Catalysed by UDP-galactopyranose mutase: glf.
- D-Fructose => D-Fructose 6-phosphate. ATP + D-Fructose <=> ADP + D-Fructose 6-phosphate (R00760, EC 2.7.1.4). Catalysed by fructokinase: JRV97_01795.

Modules complete in this genome
- UDP-Gal biosynthesis, Gal => UDP-Gal (M00554)
- UDP-GlcNAc biosynthesis, prokaryotes, Fru-6P => UDP-GlcNAc (M00909)
- UDP-MurNAc biosynthesis, Fru-6P => UDP-MurNAc (M00995)
- UDP-GlcA/GalA biosynthesis, UDP-Glc => UDP-GlcA => UDP-GalA (M00999)
- UDP-Galf biosynthesis, UDP-Glc => UDP-Galf (M01004)
